MicroRNAs in cancer - Nannospalax galili (Upper Galilee mountains blind mole rat)
KEGG pathway ngi05206
Organism: Nannospalax galili (Upper Galilee mountains blind mole rat) (Eukaryotes > Animals > Mammals > Rodents)
The steps and any description are KEGG's general ones. This genome's genes are matched to them by orthology.
Class: Human Diseases > Cancer: overview

Genes
Wnt3 (103724772): Wnt family member 3 [K00312]
Wnt3a (103739037): Wnt family member 3A [K00312]
Hmox1 (103742105): heme oxygenase 1 [K00510; EC 1.14.14.18]
Dnmt1 (103747573): DNA methyltransferase 1 [K00558; EC 2.1.1.37]
Pik3cd (103733121): phosphatidylinositol-4,5-bisphosphate 3-kinase catalytic subunit delta [K00922; EC 2.7.1.153]
Pik3ca (103738596): phosphatidylinositol-4,5-bisphosphate 3-kinase catalytic subunit alpha [K00922; EC 2.7.1.153]
Pik3cb (103742946): phosphatidylinositol-4,5-bisphosphate 3-kinase catalytic subunit beta [K00922; EC 2.7.1.153]
Pten (103738044): phosphatase and tensin homolog [K01110; EC 3.1.3.16, 3.1.3.48, 3.1.3.67]
Plcg1 (103747244): phospholipase C gamma 1 [K01116; EC 3.1.4.11]
Plau (103736932): plasminogen activator, urokinase [K01348; EC 3.4.21.73]
Mmp9 (103751232): matrix metallopeptidase 9 [K01403; EC 3.4.24.35]
Gls2 (103730216): glutaminase 2 [K01425; EC 3.5.1.2]
Gls (103736157): glutaminase [K01425; EC 3.5.1.2]
Apc (103735168): APC, WNT signaling pathway regulator [K02085]
Apc2 (103737324): APC2, WNT signaling pathway regulator [K02085]
Cdk6 (103725210): cyclin dependent kinase 6 [K02091; EC 2.7.11.22]
Bcl2 (103740099): BCL2, apoptosis regulator [K02161]
Bcl2l2 (103739460): BCL2 like 2 [K02163]
103744668: caspase-3-like [K02187; EC 3.4.22.56]
Casp3 (103750475): caspase 3 [K02187; EC 3.4.22.56]
Fzd3 (103729990): frizzled class receptor 3 [K02329]
Mcl1 (103729108): BCL2 family apoptosis regulator [K02539]
Nfkb1 (103728077): nuclear factor kappa B subunit 1 [K02580]
Notch1 (103741215): notch 1 [K02599]
Pik3r2 (103726879): phosphoinositide-3-kinase regulatory subunit 2 [K02649]
Pik3r3 (103730305): phosphoinositide-3-kinase regulatory subunit 3 [K02649]
Pik3r1 (103738715): phosphoinositide-3-kinase regulatory subunit 1 [K02649]
Prkca (103742202): protein kinase C alpha [K02677; EC 2.7.11.13]
Hras (103751075): HRas proto-oncogene, GTPase [K02833]
Sos2 (103731514): SOS Ras/Rho guanine nucleotide exchange factor 2 [K03099]
Sos1 (103743944): SOS Ras/Rac guanine nucleotide exchange factor 1 [K03099]
Pdgfa (103748699): platelet derived growth factor subunit A [K04359]
Egfr (103748852): epidermal growth factor receptor [K04361; EC 2.7.10.1]
Pdgfra (103734393): platelet derived growth factor receptor alpha [K04363; EC 2.7.10.1]
Grb2 (103732729): growth factor receptor bound protein 2 [K04364]
Raf1 (103751450): Raf-1 proto-oncogene, serine/threonine kinase [K04366; EC 2.7.11.1]
Map2k1 (103736801): mitogen-activated protein kinase kinase 1 [K04368; EC 2.7.12.2]
Map2k2 (103737276): mitogen-activated protein kinase kinase 2 [K04369; EC 2.7.12.2]
Mapk3 (103726390): mitogen-activated protein kinase 3 [K04371; EC 2.7.11.24]
Mapk1 (103741442): mitogen-activated protein kinase 1 [K04371; EC 2.7.11.24]
Myc (103743920): v-myc avian myelocytomatosis viral oncogene homolog [K04377]
Stmn1 (103737097): stathmin 1 [K04381]
Crk (103730505): CRK proto-oncogene, adaptor protein [K04438]
Crkl (103741458): CRK like proto-oncogene, adaptor protein [K04438]
Rps6ka5 (103724612): ribosomal protein S6 kinase A5 [K04445; EC 2.7.11.1]
Tp53 (103752115): tumor protein p53 [K04451]
Mapk7 (103728439): mitogen-activated protein kinase 7 [K04464; EC 2.7.11.24]
Ep300 (103743486): E1A binding protein p300 [K04498; EC 2.3.1.48]
Crebbp (103744441): CREB binding protein [K04498; EC 2.3.1.48]
Ccnd1 (103751498): cyclin D1 [K04503]
103743359: transforming protein RhoA-like [K04513]
Rhoa (103750189): ras homolog family member A [K04513]
Rock1 (103728977): Rho associated coiled-coil containing protein kinase 1 [K04514; EC 2.7.11.39]
Bmpr2 (103736034): bone morphogenetic protein receptor type 2 [K04671; EC 2.7.11.30]
Stat3 (103735896): signal transducer and activator of transcription 3 [K04692]
Socs1 (103731577): suppressor of cytokine signaling 1 [K04694]
Pim1 (103739645): Pim-1 proto-oncogene, serine/threonine kinase [K04702; EC 2.7.11.1]
Atm (103731335): ATM serine/threonine kinase [K04728; EC 2.7.11.1]
Erbb2 (103743825): erb-b2 receptor tyrosine kinase 2 [K05083; EC 2.7.10.1]
Erbb3 (103746501): erb-b2 receptor tyrosine kinase 3 [K05084; EC 2.7.10.1]
Pdgfrb (103747076): platelet derived growth factor receptor beta [K05089; EC 2.7.10.1]
Fgfr3 (103741127): fibroblast growth factor receptor 3 [K05094; EC 2.7.10.1]
Met (103737431): MET proto-oncogene, receptor tyrosine kinase [K05099; EC 2.7.10.1]
Vegfa (103730772): vascular endothelial growth factor A [K05448]
Efna2 (103737334): ephrin A2 [K05462]
Efna5 (103738178): ephrin A5 [K05462]
Efna1 (103751060): ephrin A1 [K05462]
Efna3 (103751070): ephrin A3 [K05462]
Efna4 (103751081): ephrin A4 [K05462]
103725176: multidrug resistance protein 2 [K05658; EC 7.6.2.2]
Abcb1 (103725178): ATP binding cassette subfamily B member 1 [K05658; EC 7.6.2.2]
Abcc1 (103731543): ATP binding cassette subfamily C member 1 [K05665; EC 7.6.2.3]
Pak4 (103750732): p21 (RAC1) activated kinase 4 [K05734; EC 2.7.11.1]
Rdx (103733898): radixin [K05762]
103725694: 1-phosphatidylinositol 4,5-bisphosphate phosphodiesterase gamma-2-like [K05859; EC 3.1.4.11]
Plcg2 (103748739): 1-phosphatidylinositol 4,5-bisphosphate phosphodiesterase gamma-2 [K05859; EC 3.1.4.11]
Cdc25b (103743120): cell division cycle 25B [K05866; EC 3.1.3.48]
Cdc25c (103735158): cell division cycle 25C [K05867; EC 3.1.3.48]
Hdac2 (103733778): histone deacetylase 2 [K06067; EC 3.5.1.98]
Hdac1 (103745919): histone deacetylase 1 [K06067; EC 3.5.1.98]
Tnxb (103724414): tenascin XB [K06252]
Tnn (103727986): tenascin N [K06252]
Tnr (103727988): tenascin R [K06252]
Tnc (103734553): tenascin C [K06252]
Cd44 (103749501): CD44 molecule (Indian blood group) [K06256]
Shc1 (103751254): SHC adaptor protein 1 [K06279]
Itga5 (103738966): integrin subunit alpha 5 [K06484]
Itgb3 (103724762): integrin subunit beta 3 [K06493]
Abl1 (103727721): ABL proto-oncogene 1, non-receptor tyrosine kinase [K06619; EC 2.7.10.2]
E2f3 (103745641): E2F transcription factor 3 [K06620]
103730663: cyclin-dependent kinase inhibitor 2A [K06621]
Cdkn1b (103737662): cyclin dependent kinase inhibitor 1B [K06624]
Cdkn1a (103739652): cyclin dependent kinase inhibitor 1A [K06625]
Ccne1 (103740830): cyclin E1 [K06626]
Ccne2 (103745830): cyclin E2 [K06626]
Mdm2 (103745079): MDM2 proto-oncogene [K06643; EC 2.3.2.27]
Cdc25a (103750230): cell division cycle 25A [K06645; EC 3.1.3.48]
Irs2 (103751690): insulin receptor substrate 2 [K07187]
Mtor (103732897): mechanistic target of rapamycin [K07203; EC 2.7.11.1]
Rptor (103730533): regulatory associated protein of MTOR complex 1 [K07204]
Ikbkb (103726621): inhibitor of nuclear factor kappa B kinase subunit beta [K07209; EC 2.7.11.10]
103725278: cytochrome P450 1B1 [K07410; EC 1.14.14.1]
103735781: 1,25-dihydroxyvitamin D(3) 24-hydroxylase, mitochondrial [K07436; EC 1.14.15.16]
Vim (103734825): vimentin [K07606]
Kras (103736717): KRAS proto-oncogene, GTPase [K07827]
Nras (103734938): neuroblastoma RAS viral oncogene homolog [K07828]
Mmp16 (103748471): matrix metallopeptidase 16 [K07996; EC 3.4.24.-]
Ezr (103739279): ezrin [K08007]
Ddit4 (103736961): DNA damage inducible transcript 4 [K08270]
St14 (103749253): suppression of tumorigenicity 14 [K08670; EC 3.4.21.109]
Hmga2 (103730900): high mobility group AT-hook 2 [K09283]
Hoxd10 (103751771): homeobox D10 [K09295]
Zeb1 (103747999): zinc finger E-box binding homeobox 1 [K09299]
E2f2 (103746411): E2F transcription factor 2 [K09389]
Rassf1 (103750153): Ras association domain family member 1 [K09850]
Mdm4 (103731879): MDM4, p53 regulator [K10127]
Serpinb5 (103740102): serpin family B member 5 [K10139]
Ccng1 (103747747): cyclin G1 [K10145]
Tp63 (103739334): tumor protein p63 [K10149]
Ccnd2 (103727547): cyclin D2 [K10151]
Tpm1 (103750083): tropomyosin 1 (alpha) [K10373]
Ube2i (103752412): ubiquitin conjugating enzyme E2 I [K10577]
Brca1 (103751919): BRCA1, DNA repair associated [K10605; EC 2.3.2.27]
Hdac4 (103730826): histone deacetylase 4 [K11406; EC 3.5.1.98]
Hdac5 (103738280): histone deacetylase 5 [K11406; EC 3.5.1.98]
Sirt1 (103733767): sirtuin 1 [K11411; EC 2.3.1.286]
Ezh2 (103731383): enhancer of zeste 2 polycomb repressive complex 2 subunit [K11430; EC 2.1.1.356]
Bmi1 (103732985): BMI1 proto-oncogene, polycomb ring finger [K11459]
Dicer1 (103737725): dicer 1, ribonuclease III [K11592; EC 3.1.26.-]
Ptgs2 (103726651): prostaglandin-endoperoxide synthase 2 [K11987; EC 1.14.99.1]
Trim71 (103734476): tripartite motif containing 71 [K12035; EC 2.3.2.27]
Marcks (103733787): myristoylated alanine rich protein kinase C substrate [K12561]
Hnrnpk (103747091): heterogeneous nuclear ribonucleoprotein K [K12886]
Tgfb2 (103728817): transforming growth factor beta 2 [K13376]
Slc7a1 (103727227): solute carrier family 7 (cationic amino acid transporter), member 1 [K13863]
Bak1 (103739733): BCL2 antagonist/killer 1 [K14021]
Slc45a3 (103725948): solute carrier family 45, member 3 [K15379]
Irs1 (103727788): insulin receptor substrate 1 [K16172]
Bcl2l11 (103750963): BCL2 like 11 [K16341]
Thbs1 (103727450): thrombospondin 1 [K16857]
Pdcd4 (103743993): programmed cell death protein 4 [K16865]
Timp3 (103742111): TIMP metallopeptidase inhibitor 3 [K16866]
Spry2 (103746808): protein sprouty homolog 2 [K17383]
Pdgfb (103748570): platelet derived growth factor subunit B [K17386]
Kif23 (103736827): kinesin family member 23 [K17387]
Cdca5 (103724968): cell division cycle associated 5 [K17390]
Igf2bp1 (103738357): insulin-like growth factor 2 mRNA-binding protein 1 [K17391]
Dnmt3a (103746385): DNA methyltransferase 3 alpha [K17398; EC 2.1.1.37]
Zfpm2 (103748761): zinc finger protein, FOG family member 2 [K17442]
Shc4 (103733036): SHC adaptor protein 4 [K17449]
E2f1 (103751571): E2F transcription factor 1 [K17454]
Bmf (103741498): Bcl-2-modifying factor [K17460]
Reck (103745742): reversion-inducing-cysteine-rich protein with kazal motifs [K17461]
Prkce (103725757): protein kinase C epsilon [K18050; EC 2.7.11.13]
Prkcb (103746928): protein kinase C beta [K19662; EC 2.7.11.13]
Prkcg (103729666): protein kinase C gamma [K19663; EC 2.7.11.13]
Notch2 (103732001): notch 2 [K20994]
Notch3 (103731622): notch 3 [K20995]
Notch4 (103724403): notch 4 [K20996]
Fscn1 (103748658): fascin actin-bundling protein 1 [K23551]
Zeb2 (103727331): zinc finger E-box binding homeobox 2 [K23560]
Sox4 (103728728): SRY-box 4 [K23581]
Foxp1 (103730099): forkhead box P1 [K23582]
